Exopolysaccharide biosynthesis - Thiothrix unzii
KEGG pathway tun00543
Organism: Thiothrix unzii (Prokaryotes > Bacteria > other Gammaproteobacteria > Thiothrix)
The steps and any description are KEGG's general ones. This genome's genes are matched to them by orthology.
Only part of this genome's gene assignments is listed here.
Class: Metabolism > Glycan biosynthesis and metabolism

Extracellular polysaccharides or exopolysaccharides (EPS) are diverse macromolecules synthesized by microorganisms and secreted into the surrounding environment. Major parts of biofilms for bacterial communities are formed by exopolysaccharides, such as colonic acid, alginate, Psl polysaccharide, poly-N-acetyl-glucosamine and vibrio polysaccharide. Other examples of EPSs include amylovoran and stewartan in plant-pathogenic bacteria, as well as industrially used xanthan.

Genes:
- cysE (J9260_09740): serine O-acetyltransferase [K00640; EC 2.3.1.30]
- cysE (J9260_12310): serine O-acetyltransferase [K00640; EC 2.3.1.30]
- J9260_12630: undecaprenyl-phosphate glucose phosphotransferase [K03606; EC 2.7.8.31]
- J9260_17555: TDP-N-acetylfucosamine:lipid II N-acetylfucosaminyltransferase [K12582; EC 2.4.1.325]
